# RNA biosynthesis > RNA polymerase II-dependent transcription > transcription elongation > SPT6-IWS1 transcription elongation complex > component SPT6

Organism: Oryza sativa Japonica Group
Source: MapMan bin assignment (MapMan store resource 541)

Genes assigned to this bin (1):
- LOC9270554 (transcription elongation factor SPT6 homolog)

Identifier: 15.3.5.4.1
Parent bin: RNA biosynthesis > RNA polymerase II-dependent transcription > transcription elongation > SPT6-IWS1 transcription elongation complex
